# Vesicle trafficking > post-Golgi trafficking > coat protein recruiting > ARF-GTPase guanyl-nucleotide exchange

Organism: Vanilla planifolia
Source: MapMan bin assignment (PLAZA 5.0)

Vesicle trafficking > post-Golgi trafficking > coat protein recruiting > ARF-GTPase guanyl-nucleotide exchange > ARF-GEF factor (GBF) (1):
- HPP92_002719

Vesicle trafficking > post-Golgi trafficking > coat protein recruiting > ARF-GTPase guanyl-nucleotide exchange > ARF-GEF factor (BIG) (6):
HPP92_001572, HPP92_020666, HPP92_001579, HPP92_021916, HPP92_021917, HPP92_012348

Identifier: 22.3.2.2
Parent bin: Vesicle trafficking > post-Golgi trafficking > coat protein recruiting
Child terms with annotated genes: Vesicle trafficking > post-Golgi trafficking > coat protein recruiting > ARF-GTPase guanyl-nucleotide exchange > ARF-GEF factor (GBF) (1); Vesicle trafficking > post-Golgi trafficking > coat protein recruiting > ARF-GTPase guanyl-nucleotide exchange > ARF-GEF factor (BIG) (6)
